A KEGG organism pathway
Organism: Rhodococcus triatomae (Prokaryotes > Bacteria > Actinomycetota > Rhodococcus)
Derived from the reference map by orthology, which does not show that the pathway is active here.

Reactions
Long-chain acyl-CoA + Primary alcohol => Wax ester. Long-chain acyl-CoA + Long-chain alcohol <=> CoA + Wax ester (R13459, EC 2.3.1.75). Catalysed by wax synthase / diacylglycerol O-acyltransferase: G4H71_13350, G4H71_14605, G4H71_17865, G4H71_20470.
Long-chain acyl-CoA => Long-chain alcohol. Long-chain acyl-CoA + 2 NADPH + 2 H+ <=> Long-chain alcohol + 2 NADP+ + CoA (R10104, EC 1.2.1.84). Catalysed by alcohol-forming fatty acyl-CoA reductase: G4H71_17190.

This pathway is Cutin, suberine and wax biosynthesis - Rhodococcus triatomae.
KEGG pathway rtm00073
Class: Metabolism > Lipid metabolism
